5-phospho-alpha-D-ribose 1-diphosphate biosynthesis in Oceanospirillum sediminis

Class: Metabolic intermediate biosynthesis. Proteins placed by automatic annotation (unreviewed entries).

Sub-pathway: 5-phospho-alpha-D-ribose 1-diphosphate from D-ribose 5-phosphate (route I)
Step 1 of 1: ribose-phosphate diphosphokinase (EC 2.7.6.1). Genes: prs (H4O21_22195, A0A839IYZ3)
  D-ribose 5-phosphate + ATP = 5-phospho-alpha-D-ribose 1-diphosphate + AMP + H(+) [RHEA:15609]

Sub-pathway: 5-phospho-alpha-D-ribose 1-diphosphate from D-ribose 5-phosphate (route II)
Step 3 of 3: ribose 1,5-bisphosphate phosphokinase (EC 2.7.4.23). Genes: phnN (H4O21_23490, A0A839IX99)
  alpha-D-ribose 1,5-bisphosphate + ATP = 5-phospho-alpha-D-ribose 1-diphosphate + ADP [RHEA:20109]
